Pfreii (Penicillium-GEMs): N10-formyl-tetrahydrofolate biosynthesis
Organism: Penicillium freii
5 reactions and 5 genes.
The model file names no subsystems; reactions are grouped by the subsystem or pathway that their identifiers have in BiGG, VMH, KEGG or MetaCyc, so a group may be only a fragment of its pathway.

1. no name ENZRXN0-7417 (5-FORMYL-THF-CYCLO-LIGASE-RXN)
   an (6S)-N5-formyl-tetrahydrofolate + ATP (ATP_CCO-CYTOSOL) => ADP (ADP_CCO-CYTOSOL) + a 5,10-methenyltetrahydrofolate + phosphate (Pi_CCO-CYTOSOL)
   Genes: KUM59202.1

2. no name ENZRXN-9564 (THYMIDYLATESYN-RXN)
   dUMP + a 5,10-methylene-tetrahydrofolate => dTMP + a 7,8-dihydrofolate
   Genes: KUM58328.1

3. no name ENZRXN-23144 (DIHYDROFOLATEREDUCT-RXN)
   H+ (PROTON_CCO-CYTOSOL) + NADPH + a 7,8-dihydrofolate => NADP+ + a tetrahydrofolate
   Genes: KUM58328.1

4. no name ENZRXN3O-1420 (GLYOHMETRANS-RXN)
   L-serine (SER_CCO-CYTOSOL) + a tetrahydrofolate <=> H2O + glycine (GLY_CCO-CYTOSOL) + a 5,10-methylene-tetrahydrofolate
   Genes: KUM56575.1 or KUM61007.1

5. no name ENZRXN-9627 (1.5.1.20-RXN)
   NADH + a 5,10-methylene-tetrahydrofolate + H+ (PROTON_CCO-CYTOSOL) => an N5-methyl-tetrahydrofolate + NAD+
   Genes: KUM57091.1

Genes: KUM58328.1, KUM57091.1, KUM56575.1, KUM61007.1, KUM59202.1